Organism: Vibrio ziniensis. Proteins placed by automatic annotation (unreviewed entries).

Sub-pathway: 2-amino-4-hydroxy-6-hydroxymethyl-7,8-dihydropteridine diphosphate from 7,8-dihydroneopterin triphosphate
Step 3 of 4: dihydroneopterin aldolase (EC 4.1.2.25); 7,8-dihydroneopterin epimerase (EC 5.1.99.8). Genes: folB (G5S32_12295, A0A6G7CKY9)
  7,8-dihydroneopterin = 6-hydroxymethyl-7,8-dihydropterin + glycolaldehyde [RHEA:10540]
  7,8-dihydroneopterin = 7,8-dihydromonapterin [RHEA:45328]

Sub-pathway: 7,8-dihydrofolate from 2-amino-4-hydroxy-6-hydroxymethyl-7,8-dihydropteridine diphosphate and 4-aminobenzoate
Step 1 of 2: dihydropteroate synthase (EC 2.5.1.15). Genes: folP (G5S32_02670, A0A6G7CFV9)
  (7,8-dihydropterin-6-yl)methyl diphosphate + 4-aminobenzoate = 7,8-dihydropteroate + diphosphate [RHEA:19949]
Step 2 of 2: tetrahydrofolate synthase (EC 6.3.2.17); dihydrofolate synthase (EC 6.3.2.12). Genes: folC (G5S32_04150, A0A6G7CGI6)
  (6S)-5,6,7,8-tetrahydrofolyl-(gamma-L-Glu)(n) + L-glutamate + ATP = (6S)-5,6,7,8-tetrahydrofolyl-(gamma-L-Glu)(n+1) + ADP + phosphate + H(+) [RHEA:10580]
  7,8-dihydropteroate + L-glutamate + ATP = 7,8-dihydrofolate + ADP + phosphate + H(+) [RHEA:23584]
  (6R)-5,10-methylenetetrahydrofolyl-(gamma-L-Glu)(n) + L-glutamate + ATP = (6R)-5,10-methylenetetrahydrofolyl-(gamma-L-Glu)(n+1) + ADP + phosphate + H(+) [RHEA:51912]
  10-formyltetrahydrofolyl-(gamma-L-Glu)(n) + L-glutamate + ATP = 10-formyltetrahydrofolyl-(gamma-L-Glu)(n+1) + ADP + phosphate + H(+) [RHEA:51904]

Sub-pathway: 5,6,7,8-tetrahydrofolate from 7,8-dihydrofolate
Step 1 of 1: dihydrofolate reductase (EC 1.5.1.3). Genes: folA (G5S32_12815, A0A6G7CL82)
  (6S)-5,6,7,8-tetrahydrofolate + NADP(+) = 7,8-dihydrofolate + NADPH + H(+) [RHEA:15009]

Not placed at a step:
Other members. Genes: folK (G5S32_02465, A0A6G7CFS0), folK (G5S32_12290, A0A6G7CKS5)

Pathway: tetrahydrofolate biosynthesis (cofactor biosynthesis) in Vibrio ziniensis.
